One subsystem of AGORA2 Escherichia coli IMT2125, a genome-scale metabolic model of Escherichia coli IMT2125, version 2.01: 13 reactions and 12 genes.

1. N-Acetylneuraminate lyase, EC 4.1.3.3
   N-acetylneuraminate → N-acetyl-D-mannosamine + Pyruvate  (cytosol)
   Genes: BN17_RS05745

2. N-Acetyl-D-Mannosamine Kinase, EC 2.7.1.60
   N-acetyl-D-mannosamine + ATP → N-acetyl-D-mannosamine 6-phosphate(2-) + ADP + H+  (cytosol)
   Genes: BN17_RS05760

3. N-acetylmannosamine 6-phosphate epimerase, EC 5.1.3.9
   N-acetyl-D-mannosamine 6-phosphate(2-) ⇌ N-acetyl-D-glucosamine 6-phosphate(2-)  (cytosol)
   Genes: BN17_RS05755

4. N-Acetylglucosamine-6-Phosphate Deacetylase, EC 3.5.1.25
   N-acetyl-D-glucosamine 6-phosphate(2-) + H2O → Acetate + D-Glucosamine 6-phosphate  (cytosol)
   Genes: BN17_RS18260

5. Glucosamine-6-Phosphate Deaminase, EC 3.5.99.6
   D-Glucosamine 6-phosphate + H2O → D-Fructose 6-phosphate + Ammonium  (cytosol)
   Genes: BN17_RS18255

6. Glutamine-Fructose-6-Phosphate Transaminase, EC 2.6.1.16
   D-Fructose 6-phosphate + L-glutamine → D-Glucosamine 6-phosphate + L-glutamate  (cytosol)
   Genes: 562.1188.3990.peg

7. UDP-N-acetyl-D-glucosamine 2-epimerase (Hydrolysis), EC 3.2.1.183, 5.1.3.14, 5.1.3.7
   H2O + UDP-N-acetyl-alpha-D-glucosamine(2-) ⇌ N-acetyl-D-mannosamine + H+ + UDP  (cytosol)
   Genes: BN17_RS03095

8. UDP-N-Acetylglucosamine Diphosphorylase, EC 2.7.7.23
   N-Acetyl-D-glucosamine 1-phosphate + H+ + UTP → Diphosphate + UDP-N-acetyl-alpha-D-glucosamine(2-)  (cytosol)
   Genes: 562.1188.3991_5_4.peg

9. UDP-N-acetylglucosamine 2-epimerase, EC 5.1.3.14
   UDP-N-acetyl-alpha-D-glucosamine(2-) ⇌ UDP-N-acetyl-D-mannosamine  (cytosol)
   Genes: BN17_RS03095

10. UDP-N-acetyl-D-mannosamine oxidoreductase, EC 1.1.1.336
   H2O + 2 NAD+ + UDP-N-acetyl-D-mannosamine → 3 H+ + 2 NADH + UDP-N-acetyl-D-mannosaminouronate  (cytosol)
   Genes: BN17_RS03090

11. UDP-N-Acetylglucosamine 4-Epimerase, EC 5.1.3.7
   UDP-N-acetyl-alpha-D-glucosamine(2-) ⇌ UDP-N-acetyl-D-galactosamine(2-)  (cytosol)
   Genes: BN17_RS17910 or BN17_RS17910

12. UDP-N-acetylglucosamine acyltransferase, EC 2.3.1.129
   (R)-3-Hydroxytetradecanoyl-[acyl-carrier protein] + UDP-N-acetyl-alpha-D-glucosamine(2-) ⇌ acyl carrier protein + UDP-3-O-(3-hydroxytetradecanoyl)-N-acetylglucosamine  (cytosol)
   Genes: BN17_RS20420

13. UDP-N-acetylglucosamine 1-carboxyvinyltransferase (EC 2.5.1.7)
   Phosphoenolpyruvate + UDP-N-acetyl-alpha-D-glucosamine(2-) ⇌ phosphate + UDP-N-acetyl-3-O-(1-carboxyvinyl)-D-glucosamine  (cytosol)
   Genes: BN17_RS05890

Genes: BN17_RS05745, BN17_RS18260, BN17_RS05755, BN17_RS05760, BN17_RS18255, 562.1188.3990.peg, BN17_RS03090, BN17_RS03095, BN17_RS17910, BN17_RS20420, BN17_RS05890, 562.1188.3991_5_4.peg

Subsystem: Aminosugar metabolism